MapMan bin: Cell wall organisation > cell wall proteins > hydroxyproline-rich glycoprotein activities > proline-rich protein activities > glycoprotein
Species: Tripterygium wilfordii
Database: MapMan bin assignment (PLAZA 5.0)
Identifier: 21.4.1.2.1
Parent bin: Cell wall organisation > cell wall proteins > hydroxyproline-rich glycoprotein activities > proline-rich protein activities

Genes assigned to this bin (4):
- TWI14G1179
- TWI14G0334
- TWI14G0465
- TWI14G0960
